A KEGG organism pathway
Organism: Flavobacterium oryzicola (Prokaryotes > Bacteria > Bacteroidota > Flavobacterium)
Derived from the reference map by orthology, which does not show that the pathway is active here.
Only part of this genome's gene assignments is listed here.

## Reaction sequence 1 (genes listed for only part of it)
(1) L-Methionine => S-Adenosyl-L-methionine. Orthophosphate + Diphosphate + S-Adenosyl-L-methionine <=> ATP + L-Methionine + H2O (R00177, EC 2.5.1.6). Catalysed by S-adenosylmethionine synthetase: metK (PQ463_20355).
(2) S-Adenosyl-L-methionine => S-Adenosyl-L-homocysteine. Reaction R04858.
(3) S-Adenosyl-L-homocysteine => L-Homocysteine. S-Adenosyl-L-homocysteine + H2O <=> Adenosine + L-Homocysteine (R00192, EC 3.13.2.1). Catalysed by adenosylhomocysteinase: ahcY (PQ463_20880).
(4) L-Serine + L-Homocysteine => L-Cystathionine. Reaction R01290.

## Further reactions
* Tetrahydrofolate <=> 5,10-Methylenetetrahydrofolate. [Protein]-S8-aminomethyldihydrolipoyllysine + Tetrahydrofolate <=> Dihydrolipoylprotein + 5,10-Methylenetetrahydrofolate + Ammonia (R04125, EC 2.1.2.10). Catalysed by glycine cleavage system T protein (aminomethyltransferase): gcvT (PQ463_02535).
* 5,10-Methenyltetrahydrofolate => Folinic acid. Folinic acid <=> 5,10-Methenyltetrahydrofolate + H2O (R02300, EC 2.1.2.10). Catalysed by glycine cleavage system T protein (aminomethyltransferase): gcvT.
* 10-Formyltetrahydrofolate => Tetrahydrofolate. 10-Formyltetrahydrofolate + H2O <=> Formate + Tetrahydrofolate (R00944, EC 3.5.1.10). Catalysed by formyltetrahydrofolate deformylase: purU (PQ463_01150).

## Other genes on the map
* lpdA (PQ463_00210): dihydrolipoyl dehydrogenase [K00382; EC 1.8.1.4]
* lpdA (PQ463_11105): dihydrolipoyl dehydrogenase [K00382; EC 1.8.1.4]

This pathway is One carbon pool by folate - Flavobacterium oryzicola.
KEGG pathway foy00670
Class: Metabolism > Metabolism of cofactors and vitamins
